2-deoxy-D-ribose 1-phosphate degradation in Photorhabdus thracensis

Class: Carbohydrate degradation. Proteins placed by automatic annotation (unreviewed entries).

Sub-pathway: D-glyceraldehyde 3-phosphate and acetaldehyde from 2-deoxy-alpha-D-ribose 1-phosphate
Step 2 of 2: deoxyribose-phosphate aldolase (EC 4.1.2.4). Genes: deoC (VY86_05265, A0A0F7LI99)
  2-deoxy-D-ribose 5-phosphate = D-glyceraldehyde 3-phosphate + acetaldehyde [RHEA:12821]
